Pyrimidine metabolism - Pandoraea sp. NE5
KEGG pathway pann00240
Organism: Pandoraea sp. NE5 (Prokaryotes > Bacteria > Betaproteobacteria > Pandoraea)
Derived from the reference map by orthology, which does not show that the pathway is active here.
Class: Metabolism > Nucleotide metabolism

Pyrimidine deoxyribonucleotide biosynthesis, UDP => dTTP (module M00938, complete in this genome):
1) UDP => dUDP. dUDP + Thioredoxin disulfide + H2O <=> Thioredoxin + UDP (R02018, EC 1.17.4.1). Catalysed by ribonucleoside-diphosphate reductase alpha chain: nrdA (PanNE5_20110), PanNE5_36760; ribonucleoside-diphosphate reductase beta chain: nrdB (PanNE5_20130).
2) dUDP <=> dUTP. ATP + dUDP <=> ADP + dUTP (R02331, EC 2.7.4.6). Catalysed by nucleoside-diphosphate kinase: ndk (PanNE5_41100).
3) dUTP => dUMP. dUTP + H2O <=> dUMP + Diphosphate (R02100, EC 3.6.1.23). Catalysed by dUTP diphosphatase: dut (PanNE5_24160).
4) dUMP => dTMP. dUMP + 5,10-Methylenetetrahydrofolate <=> Dihydrofolate + dTMP (R02101, EC 2.1.1.45). Catalysed by thymidylate synthase: thyA (PanNE5_43350).
5) dTMP => dTDP. ATP + dTMP <=> ADP + dTDP (R02094, EC 2.7.4.9). Catalysed by dTMP kinase: tmk (PanNE5_34880).
6) dTDP <=> dTTP. ATP + dTDP <=> ADP + dTTP (R02093, EC 2.7.4.6). Catalysed by nucleoside-diphosphate kinase: ndk.

Pyrimidine ribonucleotide biosynthesis, UMP => UDP/UTP,CDP/CTP (module M00052, complete in this genome):
1) UMP <=> UDP. ATP + UMP <=> ADP + UDP (R00158, EC 2.7.4.22). Catalysed by uridylate kinase: pyrH (PanNE5_39120).
2) UDP <=> UTP. ATP + UDP <=> ADP + UTP (R00156, EC 2.7.4.6). Catalysed by nucleoside-diphosphate kinase: ndk.
3) UTP => CTP. ATP + UTP + Ammonia <=> ADP + Orthophosphate + CTP (R00571, EC 6.3.4.2). Catalysed by CTP synthase: pyrG (PanNE5_42550). Alternatively: ATP + UTP + L-Glutamine + H2O <=> ADP + Orthophosphate + CTP + L-Glutamate (R00573, EC 6.3.4.2). Catalysed by CTP synthase: pyrG.
4) CTP <=> CDP. ATP + CDP <=> ADP + CTP (R00570, EC 2.7.4.6). Catalysed by nucleoside-diphosphate kinase: ndk.

Deoxyribonucleotide biosynthesis, ADP/GDP/CDP/UDP => dATP/dGTP/dCTP/dUTP (module M00053, complete in this genome):
1) ADP => dADP. dADP + Thioredoxin disulfide + H2O <=> Thioredoxin + ADP (R02017, EC 1.17.4.1). Catalysed by ribonucleoside-diphosphate reductase alpha chain: nrdA, PanNE5_36760; ribonucleoside-diphosphate reductase beta chain: nrdB.
2) dADP => dATP. ATP + dADP <=> ADP + dATP (R01137, EC 2.7.4.6). Catalysed by nucleoside-diphosphate kinase: ndk.
3) New starting compound: GDP => dGDP. dGDP + Thioredoxin disulfide + H2O <=> GDP + Thioredoxin (R02019, EC 1.17.4.1). Catalysed by ribonucleoside-diphosphate reductase alpha chain: nrdA, PanNE5_36760; ribonucleoside-diphosphate reductase beta chain: nrdB.
4) dGDP => dGTP. ATP + dGDP <=> ADP + dGTP (R01857, EC 2.7.4.6). Catalysed by nucleoside-diphosphate kinase: ndk.
5) New starting compound: CDP => dCDP. dCDP + Thioredoxin disulfide + H2O <=> Thioredoxin + CDP (R02024, EC 1.17.4.1). Catalysed by ribonucleoside-diphosphate reductase alpha chain: nrdA, PanNE5_36760; ribonucleoside-diphosphate reductase beta chain: nrdB.
6) dCDP <=> dCTP. ATP + dCDP <=> ADP + dCTP (R02326, EC 2.7.4.6). Catalysed by nucleoside-diphosphate kinase: ndk.
7) New starting compound: UDP => dUDP. Reaction R02018 (nrdA, PanNE5_36760, nrdB), as in step 1 of module M00938.
8) dUDP <=> dUTP. Reaction R02331 (ndk), as in step 2 of module M00938.

De novo pyrimidine biosynthesis, glutamine (+ PRPP) => UMP (module M00051, partly present):
1) L-Glutamine => Carbamoyl phosphate. 2 ATP + L-Glutamine + HCO3- + H2O <=> 2 ADP + Orthophosphate + L-Glutamate + Carbamoyl phosphate (R00575, EC 6.3.5.5). Catalysed by carbamoyl-phosphate synthase large subunit: carB (PanNE5_29130); carbamoyl-phosphate synthase small subunit: carA (PanNE5_29110).
2) Carbamoyl phosphate => N-Carbamoyl-L-aspartate. Carbamoyl phosphate + L-Aspartate <=> Orthophosphate + N-Carbamoyl-L-aspartate (R01397, EC 2.1.3.2). Catalysed by aspartate carbamoyltransferase catalytic subunit: pyrB_1 (PanNE5_21270), pyrB_2 (PanNE5_28260).
3) N-Carbamoyl-L-aspartate <=> (S)-Dihydroorotate. (S)-Dihydroorotate + H2O <=> N-Carbamoyl-L-aspartate (R01993, EC 3.5.2.3). Catalysed by dihydroorotase: pyrC (PanNE5_05870), pyrX (PanNE5_21280).
4) (S)-Dihydroorotate <=> Orotate. (S)-Dihydroorotate + Quinone <=> Orotate + Hydroquinone (R01868, EC 1.3.5.2). Catalysed by dihydroorotate dehydrogenase: pyrD_1 (PanNE5_40740). Alternatively: (S)-Dihydroorotate + NAD+ <=> Orotate + H+ + NADH (R01869, EC 1.3.1.14). Catalysed by dihydroorotate dehydrogenase electron transfer subunit: pyrK (PanNE5_43880); dihydroorotate dehydrogenase (NAD+) catalytic subunit: pyrD_2 (PanNE5_43890).
5) Orotate + 5-Phospho-alpha-D-ribose 1-diphosphate <=> Orotidine 5'-phosphate. Orotidine 5'-phosphate + Diphosphate <=> Orotate + 5-Phospho-alpha-D-ribose 1-diphosphate (R01870, EC 2.4.2.10). Catalysed by orotate phosphoribosyltransferase: pyrE (PanNE5_16960).
6) Orotidine 5'-phosphate => UMP. Orotidine 5'-phosphate <=> UMP + CO2 (R00965, EC 4.1.1.23). Catalysed by orotidine-5'-phosphate decarboxylase: pyrF (PanNE5_20320).

Pyrimidine degradation, uracil => beta-alanine, thymine => 3-aminoisobutanoate (module M00046, partly present):
1) Uracil <=> 5,6-Dihydrouracil. Reaction R00978 or R00977. No gene is listed for this step.
2) 5,6-Dihydrouracil <=> 3-Ureidopropionate. 5,6-Dihydrouracil + H2O <=> 3-Ureidopropionate (R02269, EC 3.5.2.2). Catalysed by dihydropyrimidinase: PanNE5_44390.
3) 3-Ureidopropionate => beta-Alanine. 3-Ureidopropionate + H2O <=> beta-Alanine + CO2 + Ammonia (R00905, EC 3.5.1.6). Catalysed by beta-ureidopropionase / N-carbamoyl-L-amino-acid hydrolase: PanNE5_07880, amaB (PanNE5_12410), PanNE5_43900.
4) New starting compound: Thymine <=> (R)-5,6-Dihydrothymine. Reaction R01415 or R11026. No gene is listed for this step.
5) (R)-5,6-Dihydrothymine <=> (R)-3-Ureidoisobutyrate. (R)-5,6-Dihydrothymine + H2O <=> (R)-3-Ureidoisobutyrate (R03055, EC 3.5.2.2). Catalysed by dihydropyrimidinase: PanNE5_44390.
6) (R)-3-Ureidoisobutyrate => (R)-3-Amino-2-methylpropanoate. (R)-3-Ureidoisobutyrate + H2O <=> (R)-3-Amino-2-methylpropanoate + CO2 + Ammonia (R04666, EC 3.5.1.6). Catalysed by beta-ureidopropionase / N-carbamoyl-L-amino-acid hydrolase: PanNE5_07880, amaB, PanNE5_43900.

Further reactions:
3-Oxopropanoate => 3-Hydroxypropanoate. 3-Hydroxypropanoate + NADP+ <=> 3-Oxopropanoate + NADPH + H+ (R09289, EC 1.1.1.-). Catalysed by 3-hydroxypropanoate dehydrogenase: rutE (PanNE5_42850).
Uracil => UMP. UMP + Diphosphate <=> Uracil + 5-Phospho-alpha-D-ribose 1-diphosphate (R00966, EC 2.4.2.9). Catalysed by uracil phosphoribosyltransferase: upp (PanNE5_25180).
UMP => Uridine. UMP + H2O <=> Uridine + Orthophosphate (R00963, EC 3.1.3.5). Catalysed by 5'-nucleotidase: PanNE5_06230; 5'/3'-nucleotidase: surE (PanNE5_41170).
Uridine <=> Uracil. Uridine + Orthophosphate <=> Uracil + alpha-D-Ribose 1-phosphate (R01876, EC 2.4.2.2). Catalysed by purine/pyrimidine-nucleoside phosphorylase: PanNE5_23840.
dUMP => dUDP. ATP + dUMP <=> ADP + dUDP (R02098, EC 2.7.4.9). Catalysed by dTMP kinase: tmk.
dUMP => Deoxyuridine. dUMP + H2O <=> Deoxyuridine + Orthophosphate (R02102, EC 3.1.3.5). Catalysed by 5'-nucleotidase: PanNE5_06230; 5'/3'-nucleotidase: surE.
Deoxyuridine <=> Uracil. Deoxyuridine + Orthophosphate <=> Uracil + 2-Deoxy-D-ribose 1-phosphate (R02484, EC 2.4.2.4). Catalysed by thymidine phosphorylase: PanNE5_36510.
dTMP => Thymidine. dTMP + H2O <=> Thymidine + Orthophosphate (R01569, EC 3.1.3.5). Catalysed by 5'-nucleotidase: PanNE5_06230; 5'/3'-nucleotidase: surE.
Thymidine <=> Thymine + 2-Deoxy-D-ribose 1-phosphate. Thymidine + Orthophosphate <=> Thymine + 2-Deoxy-D-ribose 1-phosphate (R01570, EC 2.4.2.2, 2.4.2.4). Catalysed by thymidine phosphorylase: PanNE5_36510; purine/pyrimidine-nucleoside phosphorylase: PanNE5_23840.
dTTP => dTMP. dTTP + H2O <=> dTMP + Diphosphate (R11323, EC 3.6.1.-). Catalysed by nucleoside triphosphate pyrophosphatase: PanNE5_25030.
UTP => UMP. UTP + H2O <=> UMP + Diphosphate (R00662, EC 3.6.1.-). Catalysed by nucleoside triphosphate pyrophosphatase: PanNE5_25030; UTP pyrophosphatase: PanNE5_19010.
CTP => CMP. CTP + H2O <=> CMP + Diphosphate (R00515, EC 3.6.1.-). Catalysed by nucleoside triphosphate pyrophosphatase: PanNE5_25030.
Cytosine => Uracil. Cytosine + H2O <=> Uracil + Ammonia (R00974, EC 3.5.4.1). Catalysed by cytosine/creatinine deaminase: PanNE5_35820.
Cytosine <=> Cytidine. Cytidine + Orthophosphate <=> Cytosine + alpha-D-Ribose 1-phosphate (R02296, EC 2.4.2.2). Catalysed by purine/pyrimidine-nucleoside phosphorylase: PanNE5_23840.
CMP => Cytidine. CMP + H2O <=> Cytidine + Orthophosphate (R00511, EC 3.1.3.5). Catalysed by 5'-nucleotidase: PanNE5_06230; 5'/3'-nucleotidase: surE.
CMP <=> CDP. ATP + CMP <=> ADP + CDP (R00512, EC 2.7.4.25). Catalysed by CMP/dCMP kinase: cmk (PanNE5_02420).
dCMP => Deoxycytidine. dCMP + H2O <=> Deoxycytidine + Orthophosphate (R01664, EC 3.1.3.5). Catalysed by 5'-nucleotidase: PanNE5_06230; 5'/3'-nucleotidase: surE.
dCMP <=> dCDP. ATP + dCMP <=> ADP + dCDP (R01665, EC 2.7.4.25). Catalysed by CMP/dCMP kinase: cmk.
2'-Deoxy-5-hydroxymethylcytidine-5'-diphosphate => 2'-Deoxy-5-hydroxymethylcytidine-5'-triphosphate. 2'-Deoxy-5-hydroxymethylcytidine-5'-diphosphate + ATP <=> 2'-Deoxy-5-hydroxymethylcytidine-5'-triphosphate + ADP (R00139, EC 2.7.4.6). Catalysed by nucleoside-diphosphate kinase: ndk.
dCTP => dUTP. dCTP + H2O <=> dUTP + Ammonia (R02325, EC 3.5.4.13). Catalysed by dCTP deaminase: dcd (PanNE5_01940).
5-Methylcytosine => Thymine. 5-Methylcytosine + H2O <=> Thymine + Ammonia (R01411, EC 3.5.4.1). Catalysed by cytosine/creatinine deaminase: PanNE5_35820.
3'-UMP => Uridine. 3'-UMP + H2O <=> Uridine + Orthophosphate (R01877, EC 3.1.3.6). Catalysed by 5'/3'-nucleotidase: surE.
3'-CMP => Cytidine. 3'-CMP + H2O <=> Cytidine + Orthophosphate (R02370, EC 3.1.3.6). Catalysed by 5'/3'-nucleotidase: surE.

Modules complete in this genome:
Pyrimidine ribonucleotide biosynthesis, UMP => UDP/UTP,CDP/CTP (M00052)
Deoxyribonucleotide biosynthesis, ADP/GDP/CDP/UDP => dATP/dGTP/dCTP/dUTP (M00053)
Pyrimidine deoxyribonucleotide biosynthesis, UDP => dTTP (M00938)
